Organism: Natrinema limicola JCM 13563. Proteins placed by automatic annotation (unreviewed entries).

Sub-pathway: carbamoyl phosphate from bicarbonate
Step 1 of 1: carbamoyl-phosphate synthase (glutamine-hydrolyzing) (EC 6.3.5.5). Genes: carA (C476_01257, M0CS60)
  hydrogencarbonate + L-glutamine + 2 ATP + H2O = carbamoyl phosphate + L-glutamate + 2 ADP + phosphate + 2 H(+) [RHEA:18633]
  L-glutamine + H2O = L-glutamate + NH4(+) [RHEA:15889]
Step 1 of 1: carbamoyl-phosphate synthase (glutamine-hydrolyzing) (EC 6.3.5.5); carbamoyl-phosphate synthase (ammonia) (EC 6.3.4.16). Genes: carB (C476_06427, M0CFN3)
  hydrogencarbonate + L-glutamine + 2 ATP + H2O = carbamoyl phosphate + L-glutamate + 2 ADP + phosphate + 2 H(+) [RHEA:18633]
  hydrogencarbonate + NH4(+) + 2 ATP = carbamoyl phosphate + 2 ADP + phosphate + 2 H(+) [RHEA:18029]

Sub-pathway: L-arginine from L-ornithine and carbamoyl phosphate
Step 2 of 3: argininosuccinate synthase (EC 6.3.4.5). Genes: argG (C476_13508, M0C9X1)
  L-citrulline + L-aspartate + ATP = 2-(N(omega)-L-arginino)succinate + AMP + diphosphate + H(+) [RHEA:10932]
Step 3 of 3: argininosuccinate lyase (EC 4.3.2.1). Genes: argH (C476_13513, M0C687)
  2-(N(omega)-L-arginino)succinate = fumarate + L-arginine [RHEA:24020]

Not placed at a step:
Member: [amino-group carrier protein]-L-2-aminoadipate 6-kinase (EC 2.7.2.17); [amino-group carrier protein]-L-glutamate 6-kinase (EC 2.7.2.19). Genes: lysZ (C476_13533, M0C9X6)
  [amino-group carrier protein]-C-terminal-N-(1,4-dicarboxybutan-1-yl)-L-glutamine + ATP = [amino-group carrier protein]-C-terminal-N-(1-carboxy-5-phosphooxy-5-oxopentan-1-yl)-L-glutamine + ADP [RHEA:41944]
  [amino-group carrier protein]-C-terminal-gamma-(L-glutamyl)-L-glutamate + ATP = [amino-group carrier protein]-C-terminal-gamma-(5-phospho-L-glutamyl)-L-glutamate + ADP [RHEA:52632]
Member: [amino group carrier protein]-gamma-(L-lysyl)-L-glutamate aminotransferase (EC 2.6.1.118); [amino-group carrier protein]-gamma-(L-ornithyl)-L-glutamate aminotransferase (EC 2.6.1.124). Genes: lysJ (C476_13538, M0C692)
  [amino-group carrier protein]-C-terminal-gamma-(L-lysyl)-L-glutamate + 2-oxoglutarate = [amino-group carrier protein]-C-terminal-N-(1-carboxy-5-oxopentan-1-yl)-L-glutamine + L-glutamate [RHEA:41952]
  [amino-group carrier protein]-C-terminal-gamma-(L-ornithyl)-L-glutamate + 2-oxoglutarate = [amino-group carrier protein]-C-terminal-gamma-(L-glutamyl-5-semialdehyde)-L-glutamate + L-glutamate [RHEA:52672]
Member: [amino-group carrier protein]-5-phospho-L-glutamate reductase (EC 1.2.1.106); [amino-group carrier protein]-6-phospho-L-2-aminoadipate reductase (EC 1.2.1.103). Genes: argC (C476_13528, M0C7W6)
  [amino-group carrier protein]-C-terminal-gamma-(L-glutamyl-5-semialdehyde)-L-glutamate + phosphate + NADP(+) = [amino-group carrier protein]-C-terminal-gamma-(5-phospho-L-glutamyl)-L-glutamate + NADPH + H(+) [RHEA:52668]
  [amino-group carrier protein]-C-terminal-N-(1-carboxy-5-oxopentan-1-yl)-L-glutamine + phosphate + NADP(+) = [amino-group carrier protein]-C-terminal-N-(1-carboxy-5-phosphooxy-5-oxopentan-1-yl)-L-glutamine + NADPH + H(+) [RHEA:41948]
Member: [amino group carrier protein]-ornithine hydrolase (EC 3.5.1.132); [amino group carrier protein]-lysine hydrolase (EC 3.5.1.130). Genes: lysK (C476_13543, M0C614)
  [amino-group carrier protein]-C-terminal-gamma-(L-ornithyl)-L-glutamate + H2O = [amino-group carrier protein]-C-terminal-L-glutamate + L-ornithine [RHEA:52676]
  [amino-group carrier protein]-C-terminal-gamma-(L-lysyl)-L-glutamate + H2O = [amino-group carrier protein]-C-terminal-L-glutamate + L-lysine [RHEA:48684]

Pathway: L-arginine biosynthesis (amino-acid biosynthesis) in Natrinema limicola JCM 13563.
